Pectin degradation in Phytophthora fragariae

Class: Glycan metabolism. Proteins placed by automatic annotation (unreviewed entries).

Sub-pathway: 2-dehydro-3-deoxy-D-gluconate from pectin
Step 1 of 5: pectinesterase (EC 3.1.1.11). Genes: PF005_g28677 (A0A6A3DFC5), PF005_g28287 (A0A6A3HH86), PF005_g29911 (A0A6A3PZV8), PF005_g17646 (A0A6A3SK60), PF005_g23019 (A0A6A3TWN4), PF005_g29421 (A0A6A3VHT7), PF005_g29546 (A0A6A3VHZ3), PF005_g26979 (A0A6A3VUT0), PF005_g25584 (A0A6A3VXG7), PF005_g25678 (A0A6A3VYP9), PF005_g24025 (A0A6A3W7B7), PF005_g23156 (A0A6A3WE31), PF005_g25704 (A0A6A3WH25), PF005_g11420 (A0A6A3Z7M3), PF005_g19609 (A0A6A4CLX3)
  [(1->4)-alpha-D-galacturonosyl methyl ester](n) + n H2O = [(1->4)-alpha-D-galacturonosyl](n) + n methanol + n H(+) [RHEA:22380]
